Organism: Micromonospora rosaria. Proteins placed by automatic annotation (unreviewed entries).

Sub-pathway: D-fructose 6-phosphate from N-acetylneuraminate
Step 3 of 5: N-acylglucosamine-6-phosphate 2-epimerase (EC 5.1.3.9). Genes: AWW66_01565 (A0A136PYX9)
  an N-acyl-D-glucosamine 6-phosphate = an N-acyl-D-mannosamine 6-phosphate [RHEA:23932]

Pathway: N-acetylneuraminate degradation (amino-sugar metabolism) in Micromonospora rosaria.
